EMBL GEMs Mycobacterium lentiflavum CSUR P1491: Citric Acid Cycle
Organism: Mycobacterium lentiflavum CSUR P1491
15 reactions and 21 genes.
The model file names no subsystems; reactions are grouped by the subsystem or pathway that their identifiers have in BiGG, VMH, KEGG or MetaCyc, so a group may be only a fragment of its pathway.

1. Fumarate reductase, EC 1.3.99.1
   2-Demethylmenaquinol 8 + Fumarate => 2-Demethylmenaquinone 8 + Succinate  (cytosol)
   Genes: (WP_090598815.1 and WP_090600654.1 and WP_090600655.1 and WP_090600656.1) or (WP_090598819.1 and WP_090600654.1 and WP_090600655.1 and WP_090600656.1) or (WP_090600653.1 and WP_090600654.1 and WP_090600655.1 and WP_090600656.1)

2. Succinyl-CoA synthetase (ADP-forming), EC 6.2.1.5
   ATP + Coenzyme A + Succinate <=> ADP + Phosphate + Succinyl-CoA  (cytosol)
   Genes: WP_090606140.1 and WP_090606143.1

3. Fumarase, EC 4.2.1.2
   Fumarate + H2O <=> L-Malate  (cytosol)
   Genes: WP_090605726.1

4. Malate dehydrogenase, EC 1.1.1.37
   L-Malate + Nicotinamide adenine dinucleotide <=> H+ + Nicotinamide adenine dinucleotide - reduced + Oxaloacetate  (cytosol)
   Genes: WP_090605374.1

5. Citrate synthase, EC 2.3.3.3
   Acetyl-CoA + H2O + Oxaloacetate => Citrate + Coenzyme A + H+  (cytosol)
   Genes: WP_090605639.1 or WP_090606301.1 or WP_090606304.1

6. Aconitase, EC 4.2.1.3
   Citrate <=> Isocitrate  (cytosol)
   Genes: WP_090608836.1

7. Aconitase (half-reaction B, Isocitrate hydro-lyase), EC 4.2.1.3
   Cis-Aconitate + H2O <=> Isocitrate  (cytosol)
   Genes: WP_090608038.1

8. Isocitrate dehydrogenase (NADP), EC 1.1.1.42
   Isocitrate + Nicotinamide adenine dinucleotide phosphate <=> 2-Oxoglutarate + CO2 + Nicotinamide adenine dinucleotide phosphate - reduced  (cytosol)
   Genes: WP_090600636.1 or WP_090600637.1

9. 2 oxoglutarate decarboxylase, EC 4.1.1.71
   2-Oxoglutarate + H+ => CO2 + Succinic semialdehyde  (cytosol)
   Genes: WP_090605363.1

10. Aconitase (half-reaction A, Citrate hydro-lyase), EC 4.2.1.3
   Citrate <=> Cis-Aconitate + H2O  (cytosol)
   Genes: WP_090608038.1

11. Citrate lyase, EC 4.1.3.6
   Citrate => Acetate + Oxaloacetate  (cytosol)
   Genes: WP_090604710.1

12. Malate dehydrogenase (ubiquinone 8 as acceptor)
   L-Malate + Ubiquinone-8 => Oxaloacetate + Ubiquinol-8  (cytosol)
   Genes: WP_090601225.1

13. Malate dehydrogenase (menaquinone 8 as acceptor)
   L-Malate + Menaquinone 8 => Menaquinol 8 + Oxaloacetate  (cytosol)
   Genes: WP_090601225.1

14. Fumarate reductase
   Fumarate + Menaquinol 8 => Menaquinone 8 + Succinate  (cytosol)
   Genes: (WP_090598815.1 and WP_090600654.1 and WP_090600655.1 and WP_090600656.1) or (WP_090598819.1 and WP_090600654.1 and WP_090600655.1 and WP_090600656.1) or (WP_090600653.1 and WP_090600654.1 and WP_090600655.1 and WP_090600656.1)

15. Succinate dehydrogenase, EC 1.3.5.1
   Flavin adenine dinucleotide reduced + Fumarate => Flavin adenine dinucleotide oxidized + Succinate  (cytosol)
   Genes: WP_090600626.1 or (WP_090598815.1 and WP_090600654.1 and WP_090600655.1 and WP_090600656.1) or (WP_090598819.1 and WP_090600654.1 and WP_090600655.1 and WP_090600656.1) or (WP_090600653.1 and WP_090600654.1 and WP_090600655.1 and WP_090600656.1)

Genes: WP_090608836.1, WP_090608038.1, WP_090604710.1, WP_090605639.1, WP_090606301.1, WP_090606304.1, WP_090598815.1, WP_090600654.1, WP_090600655.1, WP_090600656.1, WP_090598819.1, WP_090600653.1, WP_090605726.1, WP_090600636.1, WP_090600637.1, WP_090605374.1, WP_090601225.1, WP_090605363.1, WP_090600626.1, WP_090606140.1, WP_090606143.1